Mannose type O-glycan biosynthesis - Tessaracoccus lapidicaptus
KEGG pathway tla00515
Organism: Tessaracoccus lapidicaptus (Prokaryotes > Bacteria > Actinomycetota > Tessaracoccus)
The steps and any description are KEGG's general ones. This genome's genes are matched to them by orthology.
Class: Metabolism > Glycan biosynthesis and metabolism

## Reactions
  Dolichyl phosphate D-mannose + [Protein]-L-serine => (Man)1 (Ser/Thr)1. Dolichyl phosphate D-mannose + [Protein]-L-serine <=> Dolichyl phosphate + G13027 (R07620, EC 2.4.1.109). Catalysed by dolichyl-phosphate-mannose-protein mannosyltransferase: pmt (TLA_TLA_01005).
